Organism: Fragaria x ananassa
Source: PlantRegMap (part 1 of 2)
Method: promoter scan with the factor's binding motif, no further support

Genes with the motif in their promoter (1523):
FANhyb_icon00000057_a.1.g00001.1, FANhyb_icon00000148_a.1.g00001.1, FANhyb_icon00000184_a.1.g00001.1, FANhyb_icon00000224_a.1.g00001.1, FANhyb_icon00000260_a.1.g00001.1, FANhyb_icon00000274_a.1.g00001.1, FANhyb_icon00000307_a.1.g00001.1, FANhyb_icon00000319_a.1.g00001.1, FANhyb_icon00000352_a.1.g00001.1, FANhyb_icon00000376_a.1.g00001.1, FANhyb_icon00000480_a.1.g00001.1, FANhyb_icon00000515_a.1.g00001.1, FANhyb_icon00000525_a.1.g00001.1, FANhyb_icon00000542_a.1.g00001.1, FANhyb_icon00000561_a.1.g00001.1, FANhyb_icon00000732_a.1.g00001.1, FANhyb_icon00000742_a.1.g00001.1, FANhyb_icon00000798_a.1.g00001.1, FANhyb_icon00000814_a.1.g00001.1, FANhyb_icon00000819_a.1.g00001.1, FANhyb_icon00000872_a.1.g00001.1, FANhyb_icon00000901_a.1.g00001.1, FANhyb_icon00001077_a.1.g00001.1, FANhyb_icon00001122_a.1.g00001.1, FANhyb_icon00001141_a.1.g00001.1,
FANhyb_icon00001160_a.1.g00001.1, FANhyb_icon00001162_a.1.g00001.1, FANhyb_icon00001194_a.1.g00001.1, FANhyb_icon00001341_a.1.g00001.1, FANhyb_icon00001538_a.1.g00001.1, FANhyb_icon00001656_a.1.g00001.1, FANhyb_icon00001729_a.1.g00001.1, FANhyb_icon00001797_a.1.g00001.1, FANhyb_icon00001807_a.1.g00001.1, FANhyb_icon00001906_a.1.g00001.1, FANhyb_icon00001941_a.1.g00001.1, FANhyb_icon00002049_a.1.g00002.1, FANhyb_icon00002186_a.1.g00001.1, FANhyb_icon00002245_a.1.g00001.1, FANhyb_icon00002339_a.1.g00001.1, FANhyb_icon00002494_a.1.g00001.1, FANhyb_icon00002494_a.1.g00002.1, FANhyb_icon00002685_a.1.g00001.1, FANhyb_icon00002766_a.1.g00001.1, FANhyb_icon00002865_a.1.g00001.1, FANhyb_icon00002878_a.1.g00002.1, FANhyb_icon00002927_a.1.g00001.1, FANhyb_icon00002942_a.1.g00001.1, FANhyb_icon00002962_a.1.g00001.1, FANhyb_icon00003058_a.1.g00001.1,
FANhyb_icon00003136_a.1.g00001.1, FANhyb_icon00003189_a.1.g00002.1, FANhyb_icon00003255_a.1.g00001.1, FANhyb_icon00003266_a.1.g00001.1, FANhyb_icon00003292_a.1.g00001.1, FANhyb_icon00003321_a.1.g00001.1, FANhyb_icon00003329_a.1.g00001.1, FANhyb_icon00003333_a.1.g00001.1, FANhyb_icon00003394_a.1.g00001.1, FANhyb_icon00003503_a.1.g00001.1, FANhyb_icon00003594_a.1.g00001.1, FANhyb_icon00003735_a.1.g00001.1, FANhyb_icon00003857_a.1.g00001.1, FANhyb_icon00003895_a.1.g00001.1, FANhyb_icon00003924_a.1.g00001.1, FANhyb_icon00003934_a.1.g00001.1, FANhyb_icon00003976_a.1.g00001.1, FANhyb_icon00004003_a.1.g00001.1, FANhyb_icon00004004_a.1.g00001.1, FANhyb_icon00004071_a.1.g00001.1, FANhyb_icon00004106_a.1.g00001.1, FANhyb_icon00004126_a.1.g00001.1, FANhyb_icon00004242_a.1.g00001.1, FANhyb_icon00004256_a.1.g00001.1, FANhyb_icon00004433_a.1.g00001.1,
FANhyb_icon00004434_a.1.g00001.1, FANhyb_icon00004483_a.1.g00001.1, FANhyb_icon00004659_a.1.g00001.1, FANhyb_icon00004675_a.1.g00001.1, FANhyb_icon00004802_a.1.g00001.1, FANhyb_icon00004837_a.1.g00001.1, FANhyb_icon00004895_a.1.g00001.1, FANhyb_icon00005011_a.1.g00001.1, FANhyb_icon00005012_a.1.g00001.1, FANhyb_icon00005151_a.1.g00001.1, FANhyb_icon00005155_a.1.g00001.1, FANhyb_icon00005170_a.1.g00001.1, FANhyb_icon00005221_a.1.g00001.1, FANhyb_icon00005390_a.1.g00001.1, FANhyb_icon00005561_a.1.g00001.1, FANhyb_icon00005773_a.1.g00001.1, FANhyb_icon00005994_a.1.g00001.1, FANhyb_icon00005996_a.1.g00002.1, FANhyb_icon00006003_a.1.g00001.1, FANhyb_icon00006147_a.1.g00001.1, FANhyb_icon00006163_a.1.g00001.1, FANhyb_icon00006225_a.1.g00001.1, FANhyb_icon00006493_a.1.g00001.1, FANhyb_icon00006634_a.1.g00001.1, FANhyb_icon00006636_a.1.g00001.1,
FANhyb_icon00006642_a.1.g00001.1, FANhyb_icon00006764_a.1.g00001.1, FANhyb_icon00007122_a.1.g00001.1, FANhyb_icon00007132_a.1.g00001.1, FANhyb_icon00007265_a.1.g00001.1, FANhyb_icon00007352_a.1.g00001.1, FANhyb_icon00007378_a.1.g00001.1, FANhyb_icon00007464_a.1.g00001.1, FANhyb_icon00007512_a.1.g00001.1, FANhyb_icon00007625_a.1.g00001.1, FANhyb_icon00007679_a.1.g00001.1, FANhyb_icon00007705_a.1.g00001.1, FANhyb_icon00007746_a.1.g00001.1, FANhyb_icon00007862_a.1.g00001.1, FANhyb_icon00007878_a.1.g00001.1, FANhyb_icon00007888_a.1.g00001.1, FANhyb_icon00008079_a.1.g00001.1, FANhyb_icon00008108_a.1.g00001.1, FANhyb_icon00008268_a.1.g00001.1, FANhyb_icon00008384_a.1.g00001.1, FANhyb_icon00008442_a.1.g00001.1, FANhyb_icon00008464_a.1.g00001.1, FANhyb_icon00008860_a.1.g00001.1, FANhyb_icon00008966_a.1.g00001.1, FANhyb_icon00009019_a.1.g00001.1,
FANhyb_icon00009071_a.1.g00001.1, FANhyb_icon00009074_a.1.g00001.1, FANhyb_icon00009101_a.1.g00001.1, FANhyb_icon00009120_a.1.g00001.1, FANhyb_icon00009310_a.1.g00001.1, FANhyb_icon00009760_a.1.g00001.1, FANhyb_icon00009774_a.1.g00001.1, FANhyb_icon00010011_a.1.g00001.1, FANhyb_icon00010038_a.1.g00001.1, FANhyb_icon00010062_a.1.g00001.1, FANhyb_icon00010176_a.1.g00001.1, FANhyb_icon00010307_a.1.g00001.1, FANhyb_icon00010342_a.1.g00001.1, FANhyb_icon00010870_a.1.g00001.1, FANhyb_icon00010947_a.1.g00001.1, FANhyb_icon00011024_a.1.g00001.1, FANhyb_icon00011029_a.1.g00001.1, FANhyb_icon00011052_a.1.g00001.1, FANhyb_icon00011322_a.1.g00001.1, FANhyb_icon00011367_a.1.g00001.1, FANhyb_icon00011452_a.1.g00001.1, FANhyb_icon00011467_a.1.g00001.1, FANhyb_icon00011691_a.1.g00001.1, FANhyb_icon00011746_a.1.g00001.1, FANhyb_icon00011922_a.1.g00001.1,
FANhyb_icon00011989_a.1.g00001.1, FANhyb_icon00012047_a.1.g00001.1, FANhyb_icon00012062_a.1.g00001.1, FANhyb_icon00012203_a.1.g00001.1, FANhyb_icon00012353_a.1.g00001.1, FANhyb_icon00012439_a.1.g00001.1, FANhyb_icon00012455_a.1.g00001.1, FANhyb_icon00012477_a.1.g00001.1, FANhyb_icon00012542_a.1.g00001.1, FANhyb_icon00012630_a.1.g00001.1, FANhyb_icon00012792_a.1.g00001.1, FANhyb_icon00012818_a.1.g00001.1, FANhyb_icon00012914_a.1.g00001.1, FANhyb_icon00012965_a.1.g00001.1, FANhyb_icon00013041_a.1.g00001.1, FANhyb_icon00013105_a.1.g00001.1, FANhyb_icon00013141_a.1.g00001.1, FANhyb_icon00013153_a.1.g00001.1, FANhyb_icon00013154_a.1.g00001.1, FANhyb_icon00013319_a.1.g00001.1, FANhyb_icon00013480_a.1.g00001.1, FANhyb_icon00013514_a.1.g00001.1, FANhyb_icon00013544_a.1.g00001.1, FANhyb_icon00013571_a.1.g00001.1, FANhyb_icon00013579_a.1.g00001.1,
FANhyb_icon00013612_a.1.g00001.1, FANhyb_icon00013723_a.1.g00001.1, FANhyb_icon00013797_a.1.g00001.1, FANhyb_icon00013831_a.1.g00001.1, FANhyb_icon00013885_a.1.g00001.1, FANhyb_icon00013917_a.1.g00001.1, FANhyb_icon00014001_a.1.g00001.1, FANhyb_icon00014043_a.1.g00001.1, FANhyb_icon00014045_a.1.g00001.1, FANhyb_icon00014218_a.1.g00001.1, FANhyb_icon00014254_a.1.g00001.1, FANhyb_icon00014361_a.1.g00001.1, FANhyb_icon00014454_a.1.g00001.1, FANhyb_icon00015339_a.1.g00001.1, FANhyb_icon00015413_a.1.g00001.1, FANhyb_icon00015447_a.1.g00001.1, FANhyb_icon00015514_a.1.g00001.1, FANhyb_icon00015693_a.1.g00001.1, FANhyb_icon00015703_a.1.g00001.1, FANhyb_icon00015715_a.1.g00001.1, FANhyb_icon00015779_a.1.g00001.1, FANhyb_icon00015853_a.1.g00001.1, FANhyb_icon00015893_a.1.g00001.1, FANhyb_icon00015967_a.1.g00001.1, FANhyb_icon00015978_a.1.g00001.1,
FANhyb_icon00015989_a.1.g00001.1, FANhyb_icon00016012_a.1.g00001.1, FANhyb_icon00016142_a.1.g00001.1, FANhyb_icon00016173_a.1.g00001.1, FANhyb_icon00016258_a.1.g00001.1, FANhyb_icon00016326_a.1.g00001.1, FANhyb_icon00016405_a.1.g00001.1, FANhyb_icon00016461_a.1.g00001.1, FANhyb_icon00016489_a.1.g00001.1, FANhyb_icon00016514_a.1.g00001.1, FANhyb_icon00016559_a.1.g00001.1, FANhyb_icon00016615_a.1.g00001.1, FANhyb_icon00016618_a.1.g00001.1, FANhyb_icon00016641_a.1.g00001.1, FANhyb_icon00016645_a.1.g00001.1, FANhyb_icon00016735_a.1.g00001.1, FANhyb_icon00016799_a.1.g00001.1, FANhyb_icon00017090_a.1.g00001.1, FANhyb_icon00017172_a.1.g00001.1, FANhyb_icon00017497_a.1.g00001.1, FANhyb_icon00017668_a.1.g00001.1, FANhyb_icon00018042_a.1.g00001.1, FANhyb_icon00018357_a.1.g00001.1, FANhyb_icon00018713_a.1.g00001.1, FANhyb_icon00018764_a.1.g00002.1,
FANhyb_icon00018781_a.1.g00001.1, FANhyb_icon00018794_a.1.g00001.1, FANhyb_icon00018805_a.1.g00001.1, FANhyb_icon00018839_a.1.g00001.1, FANhyb_icon00018972_a.1.g00001.1, FANhyb_icon00019090_a.1.g00001.1, FANhyb_icon00019242_a.1.g00001.1, FANhyb_icon00019300_a.1.g00001.1, FANhyb_icon00019395_a.1.g00001.1, FANhyb_icon00019654_a.1.g00001.1, FANhyb_icon00019711_a.1.g00001.1, FANhyb_icon00019786_a.1.g00001.1, FANhyb_icon00020153_a.1.g00001.1, FANhyb_icon00020362_a.1.g00001.1, FANhyb_icon00020394_a.1.g00001.1, FANhyb_icon00020477_a.1.g00001.1, FANhyb_icon00020596_a.1.g00001.1, FANhyb_icon00020754_a.1.g00001.1, FANhyb_icon00020923_a.1.g00001.1, FANhyb_icon00021071_a.1.g00001.1, FANhyb_icon00021217_a.1.g00001.1, FANhyb_icon00021370_a.1.g00001.1, FANhyb_icon00021425_a.1.g00001.1, FANhyb_icon00021477_a.1.g00001.1, FANhyb_icon00021592_a.1.g00001.1,
FANhyb_icon00021622_a.1.g00001.1, FANhyb_icon00021633_a.1.g00001.1, FANhyb_icon00021717_a.1.g00001.1, FANhyb_icon00021801_a.1.g00001.1, FANhyb_icon00022015_a.1.g00001.1, FANhyb_icon00022141_a.1.g00001.1, FANhyb_icon00022343_a.1.g00001.1, FANhyb_icon00022545_a.1.g00001.1, FANhyb_icon00022566_a.1.g00001.1, FANhyb_icon00022969_a.1.g00001.1, FANhyb_icon00023244_a.1.g00001.1, FANhyb_icon00023329_a.1.g00001.1, FANhyb_icon00023367_a.1.g00001.1, FANhyb_icon00023379_a.1.g00001.1, FANhyb_icon00023471_a.1.g00001.1, FANhyb_icon00023507_a.1.g00001.1, FANhyb_icon00023618_a.1.g00001.1, FANhyb_icon00023887_a.1.g00001.1, FANhyb_icon00023990_a.1.g00001.1, FANhyb_icon00024052_a.1.g00001.1, FANhyb_icon00024078_a.1.g00001.1, FANhyb_icon00024268_a.1.g00001.1, FANhyb_icon00024430_a.1.g00001.1, FANhyb_icon00024491_a.1.g00001.1, FANhyb_icon00024580_a.1.g00001.1,
FANhyb_icon00024741_a.1.g00001.1, FANhyb_icon00025017_a.1.g00001.1, FANhyb_icon00025068_a.1.g00001.1, FANhyb_icon00025082_a.1.g00001.1, FANhyb_icon00025097_a.1.g00001.1, FANhyb_icon00025119_a.1.g00001.1, FANhyb_icon00025249_a.1.g00001.1, FANhyb_icon00025265_a.1.g00001.1, FANhyb_icon00025398_a.1.g00001.1, FANhyb_icon00025508_a.1.g00001.1, FANhyb_icon00025533_a.1.g00001.1, FANhyb_icon00025650_a.1.g00001.1, FANhyb_icon00025781_a.1.g00001.1, FANhyb_icon00025866_a.1.g00001.1, FANhyb_icon00025919_a.1.g00001.1, FANhyb_icon00026065_a.1.g00001.1, FANhyb_icon00026252_a.1.g00001.1, FANhyb_icon00026308_a.1.g00001.1, FANhyb_icon00026388_a.1.g00001.1, FANhyb_icon00026527_a.1.g00001.1, FANhyb_icon00026584_a.1.g00001.1, FANhyb_icon00026798_a.1.g00001.1, FANhyb_icon00026876_a.1.g00001.1, FANhyb_icon00026881_a.1.g00001.1, FANhyb_icon00027467_a.1.g00001.1,
FANhyb_icon00027517_a.1.g00001.1, FANhyb_icon00027799_a.1.g00001.1, FANhyb_icon00027803_a.1.g00001.1, FANhyb_icon00027858_a.1.g00001.1, FANhyb_icon00027876_a.1.g00001.1, FANhyb_icon00027982_a.1.g00001.1, FANhyb_icon00028042_a.1.g00001.1, FANhyb_icon00028060_a.1.g00001.1, FANhyb_icon00028083_a.1.g00001.1, FANhyb_icon00028103_a.1.g00001.1, FANhyb_icon00028220_a.1.g00001.1, FANhyb_icon00028240_a.1.g00001.1, FANhyb_icon00028240_a.1.g00002.1, FANhyb_icon00028612_a.1.g00001.1, FANhyb_icon00028952_a.1.g00001.1, FANhyb_icon00029044_a.1.g00001.1, FANhyb_icon00029167_a.1.g00001.1, FANhyb_icon00029265_a.1.g00001.1, FANhyb_icon00029532_a.1.g00001.1, FANhyb_icon00029560_a.1.g00001.1, FANhyb_icon00029936_a.1.g00001.1, FANhyb_icon00029947_a.1.g00001.1, FANhyb_icon00030326_a.1.g00001.1, FANhyb_icon00030429_a.1.g00001.1, FANhyb_icon00030933_a.1.g00001.1,
FANhyb_icon00030969_a.1.g00001.1, FANhyb_icon00030990_a.1.g00001.1, FANhyb_icon00031410_a.1.g00001.1, FANhyb_icon00031590_a.1.g00001.1, FANhyb_icon00031740_a.1.g00001.1, FANhyb_icon00031868_a.1.g00001.1, FANhyb_icon00031915_a.1.g00001.1, FANhyb_icon00031920_a.1.g00001.1, FANhyb_icon00031986_a.1.g00001.1, FANhyb_icon00032098_a.1.g00001.1, FANhyb_icon00032142_a.1.g00001.1, FANhyb_icon00032515_a.1.g00001.1, FANhyb_icon00032584_a.1.g00001.1, FANhyb_icon00032732_a.1.g00001.1, FANhyb_icon00032883_a.1.g00001.1, FANhyb_icon00032953_a.1.g00001.1, FANhyb_icon00033148_a.1.g00001.1, FANhyb_icon00033217_a.1.g00001.1, FANhyb_icon00033382_a.1.g00001.1, FANhyb_icon00033630_a.1.g00001.1, FANhyb_icon00034188_a.1.g00001.1, FANhyb_icon00034386_a.1.g00001.1, FANhyb_icon00034401_a.1.g00001.1, FANhyb_icon00034414_a.1.g00001.1, FANhyb_icon00034658_a.1.g00001.1,
FANhyb_icon00034913_a.1.g00001.1, FANhyb_icon00034953_a.1.g00001.1, FANhyb_icon00035017_a.1.g00001.1, FANhyb_icon00035043_a.1.g00001.1, FANhyb_icon00035054_a.1.g00001.1, FANhyb_icon00036220_a.1.g00001.1, FANhyb_icon00036362_a.1.g00001.1, FANhyb_icon00036474_a.1.g00001.1, FANhyb_icon00036637_a.1.g00001.1, FANhyb_icon00036674_a.1.g00001.1, FANhyb_icon00036752_a.1.g00001.1, FANhyb_icon00036841_a.1.g00002.1, FANhyb_icon00036905_a.1.g00001.1, FANhyb_icon00036936_a.1.g00001.1, FANhyb_icon00037159_a.1.g00001.1, FANhyb_icon00037390_a.1.g00002.1, FANhyb_icon00037439_a.1.g00001.1, FANhyb_icon00037554_a.1.g00001.1, FANhyb_icon00037625_a.1.g00001.1, FANhyb_icon00037638_a.1.g00001.1, FANhyb_icon00037874_a.1.g00001.1, FANhyb_icon00038006_a.1.g00001.1, FANhyb_icon00038198_a.1.g00001.1, FANhyb_icon00038614_a.1.g00001.1, FANhyb_icon00038626_a.1.g00001.1,
FANhyb_icon00038685_a.1.g00001.1, FANhyb_icon00038916_a.1.g00001.1, FANhyb_icon00039083_a.1.g00001.1, FANhyb_icon00039342_a.1.g00001.1, FANhyb_icon00039414_a.1.g00001.1, FANhyb_icon00039539_a.1.g00001.1, FANhyb_icon00039968_a.1.g00001.1, FANhyb_icon00039969_a.1.g00001.1, FANhyb_icon00040081_a.1.g00001.1, FANhyb_icon00040114_a.1.g00001.1, FANhyb_icon00040178_a.1.g00001.1, FANhyb_icon00040446_a.1.g00001.1, FANhyb_icon00040599_a.1.g00001.1, FANhyb_icon00040719_a.1.g00001.1, FANhyb_icon00040719_a.1.g00002.1, FANhyb_icon00040797_a.1.g00001.1, FANhyb_icon00040986_a.1.g00001.1, FANhyb_icon00041043_a.1.g00001.1, FANhyb_icon00041176_a.1.g00001.1, FANhyb_icon00041354_a.1.g00002.1, FANhyb_icon00041386_a.1.g00001.1, FANhyb_icon00041545_a.1.g00001.1, FANhyb_icon00041697_a.1.g00001.1, FANhyb_icon00041777_a.1.g00001.1, FANhyb_icon00042080_a.1.g00001.1,
FANhyb_icon00042900_a.1.g00001.1, FANhyb_icon00042950_a.1.g00001.1, FANhyb_icon00042995_a.1.g00001.1, FANhyb_icon00042998_a.1.g00001.1, FANhyb_icon00043176_a.1.g00001.1, FANhyb_icon00043365_a.1.g00001.1, FANhyb_icon00043606_a.1.g00001.1, FANhyb_icon00043649_a.1.g00001.1, FANhyb_icon00043653_a.1.g00001.1, FANhyb_icon00043892_a.1.g00001.1, FANhyb_icon00043900_a.1.g00001.1, FANhyb_icon00043993_a.1.g00001.1, FANhyb_icon00044342_a.1.g00001.1, FANhyb_icon00044552_a.1.g00001.1, FANhyb_icon00044716_a.1.g00001.1, FANhyb_icon00044735_a.1.g00001.1, FANhyb_icon00045555_a.1.g00001.1, FANhyb_icon00045661_a.1.g00001.1, FANhyb_icon00045666_a.1.g00001.1, FANhyb_icon00045805_a.1.g00001.1, FANhyb_icon00046087_a.1.g00001.1, FANhyb_icon00046239_a.1.g00001.1, FANhyb_icon00046366_a.1.g00001.1, FANhyb_icon00046442_a.1.g00001.1, FANhyb_icon00046565_a.1.g00001.1,
FANhyb_icon00046596_a.1.g00001.1, FANhyb_icon00046779_a.1.g00001.1, FANhyb_icon00047034_a.1.g00001.1, FANhyb_icon00047099_a.1.g00001.1, FANhyb_icon00047191_a.1.g00001.1, FANhyb_icon00047389_a.1.g00001.1, FANhyb_icon00047476_a.1.g00001.1, FANhyb_icon00047583_a.1.g00001.1, FANhyb_icon00048013_a.1.g00001.1, FANhyb_icon00048776_a.1.g00001.1, FANhyb_icon00049144_a.1.g00001.1, FANhyb_icon00049450_a.1.g00001.1, FANhyb_icon00049710_a.1.g00001.1, FANhyb_icon00050028_a.1.g00001.1, FANhyb_icon00050107_a.1.g00002.1, FANhyb_icon00050110_a.1.g00001.1, FANhyb_icon00050251_a.1.g00001.1, FANhyb_icon00050784_a.1.g00001.1, FANhyb_icon00050788_a.1.g00001.1, FANhyb_icon00050818_a.1.g00001.1, FANhyb_icon00050933_a.1.g00001.1, FANhyb_icon00051093_a.1.g00001.1, FANhyb_icon00051094_a.1.g00001.1, FANhyb_icon00051144_a.1.g00001.1, FANhyb_icon00051216_a.1.g00001.1,
FANhyb_icon00051423_a.1.g00001.1, FANhyb_icon00051635_a.1.g00001.1, FANhyb_icon00051727_a.1.g00001.1, FANhyb_icon00051867_a.1.g00001.1, FANhyb_icon00052274_a.1.g00001.1, FANhyb_icon00052460_a.1.g00001.1, FANhyb_icon00052594_a.1.g00001.1, FANhyb_icon00052606_a.1.g00001.1, FANhyb_icon00052735_a.1.g00001.1, FANhyb_icon00052997_a.1.g00001.1, FANhyb_icon00053040_a.1.g00001.1, FANhyb_icon00053215_a.1.g00001.1, FANhyb_icon00053345_a.1.g00001.1, FANhyb_icon00053909_a.1.g00001.1, FANhyb_icon00054218_a.1.g00001.1, FANhyb_icon00054492_a.1.g00001.1, FANhyb_icon00054504_a.1.g00001.1, FANhyb_icon00054513_a.1.g00001.1, FANhyb_icon00054542_a.1.g00001.1, FANhyb_icon00054785_a.1.g00001.1, FANhyb_icon00054918_a.1.g00001.1, FANhyb_icon00055479_a.1.g00001.1, FANhyb_icon00055746_a.1.g00001.1, FANhyb_icon00055807_a.1.g00001.1, FANhyb_icon00055812_a.1.g00001.1,
FANhyb_icon00056291_a.1.g00001.1, FANhyb_icon00056564_a.1.g00001.1, FANhyb_icon00056692_a.1.g00001.1, FANhyb_icon00056817_a.1.g00001.1, FANhyb_icon00056857_a.1.g00001.1, FANhyb_icon00056998_a.1.g00001.1, FANhyb_icon00057595_a.1.g00001.1, FANhyb_icon00057601_a.1.g00001.1, FANhyb_icon00058459_a.1.g00001.1, FANhyb_icon00058537_a.1.g00001.1, FANhyb_icon00058708_a.1.g00001.1, FANhyb_icon00058822_a.1.g00001.1, FANhyb_icon00058891_a.1.g00001.1, FANhyb_icon00058966_a.1.g00001.1, FANhyb_icon00059039_a.1.g00001.1, FANhyb_icon00059454_a.1.g00001.1, FANhyb_icon00059728_a.1.g00001.1, FANhyb_icon00059916_a.1.g00001.1, FANhyb_icon00060300_a.1.g00001.1, FANhyb_icon00060631_a.1.g00001.1, FANhyb_icon00060974_a.1.g00001.1, FANhyb_icon00061390_a.1.g00001.1, FANhyb_icon00061547_a.1.g00001.1, FANhyb_icon00063054_a.1.g00001.1, FANhyb_icon00063424_a.1.g00001.1,
FANhyb_icon00063435_a.1.g00001.1, FANhyb_icon00064213_a.1.g00001.1, FANhyb_icon00065555_a.1.g00002.1, FANhyb_icon00065919_a.1.g00001.1, FANhyb_icon00066269_a.1.g00001.1, FANhyb_icon13350301_o.1.g00001.1, FANhyb_icon13417369_s.1.g00001.1, FANhyb_icon13469229_o.1.g00001.1, FANhyb_icon13477969_s.1.g00001.1, FANhyb_icon13508353_s.1.g00001.1, FANhyb_icon13523235_r.1.g00001.1, FANhyb_icon13533421_s.1.g00001.1, FANhyb_icon13582513_r.1.g00001.1, FANhyb_icon13620707_s.1.g00001.1, FANhyb_icon13625729_r.1.g00001.1, FANhyb_icon13651491_s.1.g00001.1, FANhyb_icon13952237_o.1.g00001.1, FANhyb_icon13964589_s.1.g00001.1, FANhyb_icon14049621_s.1.g00001.1, FANhyb_icon14164831_o.1.g00001.1, FANhyb_icon14231547_r.1.g00001.1, FANhyb_icon14381777_s.1.g00001.1, FANhyb_icon14488253_s.1.g00001.1, FANhyb_icon14610557_s.1.g00001.1, FANhyb_icon14617087_s.1.g00001.1,
FANhyb_icon14629641_s.1.g00001.1, FANhyb_icon14696335_s.1.g00001.1, FANhyb_icon14746187_s.1.g00001.1, FANhyb_icon14769687_s.1.g00001.1, FANhyb_icon14988837_s.1.g00001.1, FANhyb_icon15044401_s.1.g00001.1, FANhyb_icon15052689_s.1.g00001.1, FANhyb_icon15151643_o.1.g00001.1, FANhyb_icon15174187_o.1.g00001.1, FANhyb_icon15195613_o.1.g00001.1, FANhyb_icon15195721_o.1.g00001.1, FANhyb_icon15256235_o.1.g00001.1, FANhyb_icon15278349_o.1.g00001.1, FANhyb_icon15289983_o.1.g00001.1, FANhyb_icon15291161_r.1.g00001.1, FANhyb_icon15309725_s.1.g00001.1, FANhyb_icon15321351_s.1.g00001.1, FANhyb_icon15344337_o.1.g00001.1, FANhyb_icon15344337_o.1.g00002.1, FANhyb_icon15397869_o.1.g00001.1, FANhyb_icon15405623_r.1.g00001.1, FANhyb_icon15420459_o.1.g00001.1, FANhyb_icon15426177_o.1.g00001.1, FANhyb_icon15433199_o.1.g00001.1, FANhyb_icon15446827_o.1.g00001.1,
FANhyb_icon15447293_s.1.g00001.1, FANhyb_icon15454673_o.1.g00001.1, FANhyb_icon15494614_s.1.g00001.1, FANhyb_icon15498452_o.1.g00001.1, FANhyb_icon15498764_r.1.g00001.1, FANhyb_icon15510550_o.1.g00001.1, FANhyb_icon15584172_o.1.g00001.1, FANhyb_icon15621102_o.1.g00001.1, FANhyb_icon15622840_s.1.g00001.1, FANhyb_icon15688184_o.1.g00001.1, FANhyb_icon15741716_o.1.g00001.1, FANhyb_icon15761668_s.1.g00001.1, FANhyb_icon15766150_s.1.g00001.1, FANhyb_icon15768050_r.1.g00001.1, FANhyb_icon15797180_o.1.g00001.1, FANhyb_icon15812544_o.1.g00001.1, FANhyb_icon15812544_o.1.g00002.1, FANhyb_icon15814834_s.1.g00001.1, FANhyb_icon15821486_s.1.g00001.1, FANhyb_icon15857340_o.1.g00001.1, FANhyb_icon15879778_o.1.g00001.1, FANhyb_icon15922428_o.1.g00001.1, FANhyb_icon15934968_r.1.g00001.1, FANhyb_icon15935014_o.1.g00001.1, FANhyb_icon15949092_s.1.g00001.1,
FANhyb_icon15956726_o.1.g00001.1, FANhyb_icon15985111_o.1.g00001.1, FANhyb_icon16011461_o.1.g00001.1, FANhyb_icon16042195_o.1.g00001.1, FANhyb_icon16050831_o.1.g00001.1, FANhyb_icon16083657_o.1.g00001.1, FANhyb_icon16113583_o.1.g00001.1, FANhyb_icon16116831_o.1.g00001.1, FANhyb_icon16130859_s.1.g00001.1, FANhyb_icon16143193_s.1.g00001.1, FANhyb_icon16173377_s.1.g00001.1, FANhyb_icon16235925_s.1.g00001.1, FANhyb_icon16245577_s.1.g00002.1, FANhyb_icon16273665_o.1.g00001.1, FANhyb_icon16277591_s.1.g00001.1, FANhyb_icon16318723_s.1.g00001.1, FANhyb_icon16330297_o.1.g00001.1, FANhyb_icon16331075_o.1.g00001.1, FANhyb_icon16336285_s.1.g00001.1, FANhyb_icon16382099_s.1.g00001.1, FANhyb_icon16389069_o.1.g00001.1, FANhyb_icon16392037_o.1.g00001.1, FANhyb_icon16398609_s.1.g00001.1, FANhyb_icon16489285_o.1.g00001.1, FANhyb_icon16490885_o.1.g00001.1,
FANhyb_icon16496915_s.1.g00001.1, FANhyb_icon16507305_o.1.g00001.1, FANhyb_icon16527301_s.1.g00001.1, FANhyb_icon16533355_o.1.g00001.1, FANhyb_icon16538339_o.1.g00001.1, FANhyb_icon16546843_s.1.g00001.1, FANhyb_icon16557893_s.1.g00001.1, FANhyb_icon16574975_s.1.g00001.1, FANhyb_icon16574977_s.1.g00001.1, FANhyb_icon16641359_o.1.g00001.1, FANhyb_icon16672235_s.1.g00001.1, FANhyb_icon16675425_o.1.g00001.1, FANhyb_icon16703539_s.1.g00001.1, FANhyb_icon16741185_s.1.g00001.1, FANhyb_icon16773703_o.1.g00001.1, FANhyb_icon16818153_s.1.g00001.1, FANhyb_icon16842908_o.1.g00001.1, FANhyb_icon16892118_s.1.g00001.1, FANhyb_icon16899064_s.1.g00001.1, FANhyb_icon16900636_r.1.g00001.1, FANhyb_icon16913180_o.1.g00001.1, FANhyb_icon16917274_o.1.g00001.1, FANhyb_icon16926356_o.1.g00001.1, FANhyb_icon17001342_o.1.g00001.1, FANhyb_icon17013216_s.1.g00001.1,
FANhyb_icon17061908_s.1.g00001.1, FANhyb_icon17094730_o.1.g00001.1, FANhyb_icon17122823_r.1.g00001.1, FANhyb_icon17130821_s.1.g00001.1, FANhyb_icon17150505_r.1.g00001.1, FANhyb_icon17156199_s.1.g00001.1, FANhyb_icon17232512_o.1.g00001.1, FANhyb_icon17259548_o.1.g00001.1, FANhyb_icon17268882_s.1.g00001.1, FANhyb_icon17268884_s.1.g00001.1, FANhyb_icon17297332_o.1.g00001.1, FANhyb_icon17334684_o.1.g00001.1, FANhyb_icon17408080_s.1.g00001.1, FANhyb_icon17412802_r.1.g00001.1, FANhyb_icon17452622_r.1.g00001.1, FANhyb_icon17467678_o.1.g00001.1, FANhyb_icon17479710_o.1.g00001.1, FANhyb_icon17479798_s.1.g00001.1, FANhyb_icon17484986_s.1.g00001.1, FANhyb_icon17529767_o.1.g00001.1, FANhyb_icon17541057_r.1.g00001.1, FANhyb_icon17545313_o.1.g00001.1, FANhyb_icon17591909_s.1.g00001.1, FANhyb_icon17607889_o.1.g00001.1, FANhyb_icon17607889_o.1.g00002.1,
FANhyb_icon17617807_o.1.g00001.1, FANhyb_icon17623617_s.1.g00001.1, FANhyb_icon17632663_o.1.g00001.1, FANhyb_icon17636853_o.1.g00001.1, FANhyb_icon17670117_s.1.g00002.1, FANhyb_icon17676477_s.1.g00001.1, FANhyb_icon17676479_s.1.g00001.1, FANhyb_icon17697755_o.1.g00001.1, FANhyb_icon17720111_o.1.g00001.1, FANhyb_icon17763789_o.1.g00001.1, FANhyb_icon17763789_o.1.g00002.1, FANhyb_icon17766475_o.1.g00001.1, FANhyb_icon17777041_o.1.g00001.1, FANhyb_icon17787791_o.1.g00001.1, FANhyb_icon17796499_s.1.g00001.1, FANhyb_icon17852379_s.1.g00001.1, FANhyb_icon17864239_o.1.g00001.1, FANhyb_icon17867807_o.1.g00001.1, FANhyb_icon17900603_s.1.g00001.1, FANhyb_icon17927711_s.1.g00001.1, FANhyb_icon17931105_s.1.g00001.1, FANhyb_icon17941757_o.1.g00001.1, FANhyb_icon17960841_s.1.g00001.1, FANhyb_icon18016091_s.1.g00001.1, FANhyb_icon18016345_s.1.g00001.1,
FANhyb_icon18019929_s.1.g00001.1, FANhyb_icon18029299_s.1.g00001.1, FANhyb_icon18050151_s.1.g00001.1, FANhyb_icon18064933_o.1.g00001.1, FANhyb_icon18070463_s.1.g00001.1, FANhyb_icon18076175_s.1.g00001.1, FANhyb_icon18076351_o.1.g00001.1, FANhyb_icon18089107_o.1.g00001.1, FANhyb_icon18123617_s.1.g00001.1, FANhyb_icon18132421_s.1.g00001.1, FANhyb_icon18148241_s.1.g00001.1, FANhyb_icon18185763_s.1.g00001.1, FANhyb_icon18200931_s.1.g00001.1, FANhyb_icon18209677_o.1.g00001.1, FANhyb_icon18223959_s.1.g00001.1, FANhyb_icon18226417_o.1.g00001.1, FANhyb_icon18227005_s.1.g00001.1, FANhyb_icon18236073_s.1.g00001.1, FANhyb_icon18257557_s.1.g00001.1, FANhyb_icon18262821_s.1.g00001.1, FANhyb_icon18296759_s.1.g00001.1, FANhyb_icon18311241_s.1.g00001.1, FANhyb_icon18320607_o.1.g00001.1, FANhyb_icon18333581_s.1.g00001.1, FANhyb_icon18338931_o.1.g00001.1,
FANhyb_icon18382817_o.1.g00001.1, FANhyb_icon18394027_s.1.g00001.1, FANhyb_icon18427509_o.1.g00001.1, FANhyb_icon18450875_o.1.g00001.1, FANhyb_icon18452467_s.1.g00001.1, FANhyb_icon18453807_s.1.g00001.1, FANhyb_icon18465177_s.1.g00001.1, FANhyb_icon18466859_o.1.g00001.1, FANhyb_icon18474429_s.1.g00001.1, FANhyb_icon18487097_o.1.g00001.1, FANhyb_icon18501863_s.1.g00002.1, FANhyb_icon18506415_s.1.g00001.1, FANhyb_icon18512101_s.1.g00001.1, FANhyb_icon18513783_s.1.g00001.1, FANhyb_icon18524093_o.1.g00001.1, FANhyb_icon18527015_o.1.g00001.1, FANhyb_icon18527085_o.1.g00001.1, FANhyb_icon18550797_s.1.g00001.1, FANhyb_icon18574299_s.1.g00001.1, FANhyb_icon18592457_s.1.g00001.1, FANhyb_icon18602715_s.1.g00001.1, FANhyb_icon18605129_s.1.g00001.1, FANhyb_icon18649827_s.1.g00001.1, FANhyb_icon18649935_s.1.g00001.1, FANhyb_icon18653003_r.1.g00001.1,
FANhyb_icon18656897_s.1.g00001.1, FANhyb_icon18658169_s.1.g00001.1, FANhyb_icon18658893_s.1.g00001.1, FANhyb_icon18683559_s.1.g00001.1, FANhyb_icon18684713_s.1.g00001.1, FANhyb_icon18686081_s.1.g00001.1, FANhyb_icon18694845_o.1.g00001.1, FANhyb_icon18701295_o.1.g00001.1, FANhyb_icon18705567_o.1.g00001.1, FANhyb_icon18705733_s.1.g00001.1, FANhyb_icon18708069_s.1.g00001.1, FANhyb_icon18719483_s.1.g00001.1, FANhyb_icon18742231_o.1.g00001.1, FANhyb_icon18756239_s.1.g00001.1, FANhyb_icon18811301_s.1.g00001.1, FANhyb_icon18818361_s.1.g00001.1, FANhyb_icon18823673_o.1.g00001.1, FANhyb_icon18824955_o.1.g00001.1, FANhyb_icon18893305_s.1.g00001.1, FANhyb_icon18919927_s.1.g00001.1, FANhyb_icon18951379_o.1.g00001.1, FANhyb_icon18956613_s.1.g00001.1, FANhyb_icon18978361_s.1.g00001.1, FANhyb_icon18980991_s.1.g00001.1, FANhyb_icon18988203_s.1.g00001.1

Regulon: FANhyb_icon00000333_a.1.g00001.1 targets
